Lipids in Rudaea cellulosilytica DSM 22992
Subsystem of EMBL GEMs Rudaea cellulosilytica DSM 22992, a genome-scale metabolic model of Rudaea cellulosilytica DSM 22992. It holds 6 reactions and 3 genes.
The model file names no subsystems; reactions are grouped by the subsystem or pathway that their identifiers have in BiGG, VMH, KEGG or MetaCyc, so a group may be only a fragment of its pathway.

reaction | equation | compartment | EC | gene rule | PMID
Acetyl CoA C acyltransferase  decanoyl CoA | Acetyl-CoA + Decanoyl CoA ⇌ 3-Oxododecanoyl-CoA + CoA | cytosol | 2.3.1.16 | WP_018973267.1 | -
Acetyl CoA C acyltransferase  dodecanoyl CoA | Acetyl-CoA + Dodecanoyl CoA n C120CoA ⇌ 3-Oxotetradecanoyl-CoA + CoA | cytosol | - | WP_018973267.1 | -
Acyl CoA dehydrogenase  2 methylbutnoyl CoA | O2 + 2 2-Methylbutanoyl-CoA → 2 H2O + 2 Trans-2-Methylbut-2-enoyl-CoA | cytosol | 1.3.99.2 | WP_018973442.1 | -
Acyl CoA dehydrogenase  decanoyl CoA | NAD+ + Decanoyl CoA ⇌ Trans-Dec-2-enoyl-CoA + H+ + NADH | cytosol | 1.1.1, 1.3.99.3 | WP_018973442.1 | -
Acyl CoA dehydrogenase  dodecanoyl CoA | NAD+ + Dodecanoyl CoA n C120CoA ⇌ H+ + NADH + Trans Dodec 2 enoyl CoA | cytosol | - | WP_018973442.1 | -
3 hydroxyacyl CoA dehydrogenase | NAD+ + 3-Hydroxy-2-methylpropanoate → H+ + NADH + S Methylmalonate semialdehyde | cytosol | - | WP_018973266.1 | -